A KEGG organism pathway
Organism: Roseinatronobacter sp. S2 (Prokaryotes > Bacteria > Alphaproteobacteria > Roseinatronobacter)
Genes are placed on KEGG's reference pathway by orthology. The organism may not use every step.

Reactions:
* L-Asparaginyl-tRNA(Asn) => L-Aspartyl-tRNA(Asn). L-Asparaginyl-tRNA(Asn) + L-Glutamate + Orthophosphate + ADP <=> L-Aspartyl-tRNA(Asn) + L-Glutamine + ATP + H2O (R04212, EC 6.3.5.6). Catalysed by aspartyl-tRNA(Asn)/glutamyl-tRNA(Gln) amidotransferase subunit A: P8S53_01805, gatA (P8S53_11535); aspartyl-tRNA(Asn)/glutamyl-tRNA(Gln) amidotransferase subunit B: gatB (P8S53_00295); aspartyl-tRNA(Asn)/glutamyl-tRNA(Gln) amidotransferase subunit C: gatC (P8S53_11540).
* Glutaminyl-tRNA => L-Glutamyl-tRNA(Gln). Glutaminyl-tRNA + L-Glutamate + Orthophosphate + ADP <=> L-Glutamyl-tRNA(Gln) + L-Glutamine + ATP + H2O (R03905, EC 6.3.5.7). Catalysed by aspartyl-tRNA(Asn)/glutamyl-tRNA(Gln) amidotransferase subunit A: P8S53_01805, gatA; aspartyl-tRNA(Asn)/glutamyl-tRNA(Gln) amidotransferase subunit B: gatB; aspartyl-tRNA(Asn)/glutamyl-tRNA(Gln) amidotransferase subunit C: gatC.
* L-Glutamate => L-Glutamyl-tRNA(Glu). tRNA(Glu) + L-Glutamate + ATP <=> L-Glutamyl-tRNA(Glu) + Diphosphate + AMP (R05578, EC 6.1.1.17). Catalysed by glutamyl-tRNA synthetase: gltX (P8S53_06810), gltX (P8S53_14740).

Other genes on the map:
* P8S53_00025: tRNA-Ala [K14218]
* P8S53_02555: tRNA-Ala [K14218]
* P8S53_04860: tRNA-Ala [K14218]
* P8S53_06905: tRNA-Ala [K14218]
* P8S53_02820: tRNA-Arg [K14219]
* P8S53_05855: tRNA-Arg [K14219]
* P8S53_08920: tRNA-Arg [K14219]
* P8S53_14245: tRNA-Arg [K14219]
* P8S53_02070: tRNA-Asn [K14220]
* P8S53_01880: tRNA-Asp [K14221]
* P8S53_14045: tRNA-Cys [K14222]
* P8S53_11300: tRNA-Gln [K14223]
* P8S53_04380: tRNA-Glu [K14224]
* P8S53_00325: tRNA-Gly [K14225]
* P8S53_08705: tRNA-Gly [K14225]
* P8S53_15490: tRNA-Gly [K14225]
* P8S53_14910: tRNA-His [K14226]
* P8S53_00020: tRNA-Ile [K14227]
* P8S53_02560: tRNA-Ile [K14227]
* P8S53_04865: tRNA-Ile [K14227]
* P8S53_06090: tRNA-Leu [K14228]
* P8S53_07635: tRNA-Leu [K14228]
* P8S53_11500: tRNA-Leu [K14228]
* P8S53_13340: tRNA-Leu [K14228]
* P8S53_13625: tRNA-Leu [K14228]
* P8S53_02285: tRNA-Lys [K14229]
* P8S53_00005: tRNA-Met [K14230]
* P8S53_02575: tRNA-Met [K14230]
* P8S53_04880: tRNA-Met [K14230]
* P8S53_06580: tRNA-Met [K14230]
* P8S53_10305: tRNA-Ile [K14230]
* P8S53_06215: tRNA-Phe [K14231]
* P8S53_08665: tRNA-Pro [K14232]
* P8S53_11950: tRNA-Pro [K14232]
* P8S53_12620: tRNA-Pro [K14232]
* P8S53_05800: tRNA-Ser [K14233]
* P8S53_09235: tRNA-Ser [K14233]
* P8S53_10275: tRNA-Ser [K14233]
* P8S53_10610: tRNA-Ser [K14233]
* P8S53_07730: tRNA-Thr [K14234]
* P8S53_10960: tRNA-Thr [K14234]
* P8S53_13785: tRNA-Thr [K14234]
* P8S53_10555: tRNA-Trp [K14235]
* P8S53_10330: tRNA-Tyr [K14236]
* P8S53_01465: tRNA-Val [K14237]
* P8S53_06015: tRNA-Val [K14237]
* P8S53_07800: tRNA-Val [K14237]

The pathway described above: Aminoacyl-tRNA biosynthesis - Roseinatronobacter sp. S2
KEGG pathway pbae00970
Class: Genetic Information Processing > Translation
